Organism: Leucothrix arctica. Proteins placed by automatic annotation (unreviewed entries).

Sub-pathway: 1-deoxy-D-xylulose 5-phosphate from D-glyceraldehyde 3-phosphate and pyruvate
Step 1 of 1: 1-deoxy-D-xylulose-5-phosphate synthase (EC 2.2.1.7). Genes: dxs (DKT75_02975, A0A317CJU1)
  D-glyceraldehyde 3-phosphate + pyruvate + H(+) = 1-deoxy-D-xylulose 5-phosphate + CO2 [RHEA:12605]

Pathway: 1-deoxy-D-xylulose 5-phosphate biosynthesis (metabolic intermediate biosynthesis) in Leucothrix arctica.
